Organism: Mycolicibacterium thermoresistibile ATCC 19527. Proteins placed by automatic annotation (unreviewed entries).

Sub-pathway: isopentenyl diphosphate from 1-deoxy-D-xylulose 5-phosphate
Step 1 of 6: 1-deoxy-D-xylulose-5-phosphate reductoisomerase (EC 1.1.1.267). Genes: dxr (KEK_18478, G7CKC6)
  2-C-methyl-D-erythritol 4-phosphate + NADP(+) = 1-deoxy-D-xylulose 5-phosphate + NADPH + H(+) [RHEA:13717]
Step 3 of 6: 4-(cytidine 5'-diphospho)-2-C-methyl-D-erythritol kinase (EC 2.7.1.148). Genes: ispE (KEK_03241, G7CCF3)
  4-CDP-2-C-methyl-D-erythritol + ATP = 4-CDP-2-C-methyl-D-erythritol 2-phosphate + ADP + H(+) [RHEA:18437]
Step 4 of 6: 2-C-methyl-D-erythritol 2,4-cyclodiphosphate synthase (EC 4.6.1.12). Genes: ispF (KEK_07817, G7CEZ4)
  4-CDP-2-C-methyl-D-erythritol 2-phosphate = 2-C-methyl-D-erythritol 2,4-cyclic diphosphate + CMP [RHEA:23864]
Step 5 of 6: (E)-4-hydroxy-3-methylbut-2-enyl-diphosphate synthase (flavodoxin) (EC 1.17.7.3). Genes: ispG (KEK_18468, G7CKC4)
  (2E)-4-hydroxy-3-methylbut-2-enyl diphosphate + oxidized [flavodoxin] + H2O + 2 H(+) = 2-C-methyl-D-erythritol 2,4-cyclic diphosphate + reduced [flavodoxin] [RHEA:43604]
Step 6 of 6: 4-hydroxy-3-methylbut-2-enyl diphosphate reductase (EC 1.17.7.4). Genes: ispH (KEK_02686, G7CC42)
  dimethylallyl diphosphate + 2 oxidized [2Fe-2S]-[ferredoxin] + H2O = (2E)-4-hydroxy-3-methylbut-2-enyl diphosphate + 2 reduced [2Fe-2S]-[ferredoxin] + 2 H(+) [RHEA:24825]
  isopentenyl diphosphate + 2 oxidized [2Fe-2S]-[ferredoxin] + H2O = (2E)-4-hydroxy-3-methylbut-2-enyl diphosphate + 2 reduced [2Fe-2S]-[ferredoxin] + 2 H(+) [RHEA:24488]

Pathway: isopentenyl diphosphate biosynthesis via DXP pathway (isoprenoid biosynthesis) in Mycolicibacterium thermoresistibile ATCC 19527.
